Pyruvate metabolism in Flavobacterium frigidarium
Subsystem of Flavobacterium_frigidarium_S25_bc21_testmultiplegenomes (TheMEMOLab/SalmonMicrobialGenomeAtlas_SMGA), a genome-scale metabolic model of Flavobacterium frigidarium. It holds 18 reactions and 23 genes.

reaction | equation | compartment | EC | gene rule | PMID
aldehyde dehydrogenase (aminoacetaldehyde, nad[c]) | Aminoacetaldehyde + H2O + NAD+ <-> Glycine + 2 H+ + NADH | cytosol | - | Flavobacterium_frigidarium_S25_bc21__testmultiplegenomes.RAST.CDS.1959 or Flavobacterium_frigidarium_S25_bc21__testmultiplegenomes.RAST.CDS.541 | -
acetaldehyde dehydrogenase (acetylating) | Acetaldehyde + CoA + NAD+ <-> Acetyl-CoA + H+ + NADH | cytosol | 1.2.1.10 | Flavobacterium_frigidarium_S25_bc21__testmultiplegenomes.RAST.CDS.1263 | -
Acetyl-CoA:carbon-dioxide ligase (ADP-forming) | Acetyl-CoA + Carboxybiotin-carboxyl-carrier protein -> Holocarboxylase (biotin covalent bound to Lys residue of apoC) + Malonyl-CoA | cytosol | - | Flavobacterium_frigidarium_S25_bc21__testmultiplegenomes.RAST.CDS.1262 and Flavobacterium_frigidarium_S25_bc21__testmultiplegenomes.RAST.CDS.851 | -
phosphotransacetylase | Acetyl-CoA + phosphate <-> Acetyl phosphate + CoA | cytosol | 2.3.1.8 | Flavobacterium_frigidarium_S25_bc21__testmultiplegenomes.RAST.CDS.2826 | -
acetate kinase | Acetate + ATP <-> Acetyl phosphate + ADP | cytosol | 2.7.2.1, 2.7.2.15 | Flavobacterium_frigidarium_S25_bc21__testmultiplegenomes.RAST.CDS.2827 | -
alcohol dehydrogenase (glycerol) | D-Glyceraldehyde + H+ + NADH <-> Glycerol + NAD+ | cytosol | 1.1.1.21, 1.1.1.72 | Flavobacterium_frigidarium_S25_bc21__testmultiplegenomes.RAST.CDS.1263 | -
alcohol dehydrogenase (butanol) | butanol + NAD+ <-> Butanal + H+ + NADH | cytosol | 1.1.1, 1.1.1.- | Flavobacterium_frigidarium_S25_bc21__testmultiplegenomes.RAST.CDS.1817 | -
alcohol dehydrogenase Propanal | H+ + NADH + Propanal <-> NAD+ + 1-Propanol | cytosol | - | Flavobacterium_frigidarium_S25_bc21__testmultiplegenomes.RAST.CDS.1263 | -
Lactaldehyde Dehydrogenase | H2O + (S)-lactaldehyde + NAD+ -> 2 H+ + L-lactate + NADH | cytosol | 1.2.1.22 | Flavobacterium_frigidarium_S25_bc21__testmultiplegenomes.RAST.CDS.1795 or Flavobacterium_frigidarium_S25_bc21__testmultiplegenomes.RAST.CDS.254 | -
D-Lactate Dehydrogenase | D-lactate + NAD+ <-> H+ + NADH + Pyruvate | cytosol | 1.1.1.28 | Flavobacterium_frigidarium_S25_bc21__testmultiplegenomes.RAST.CDS.995 | -
2-aceto-2-hydroxybutanoate synthase | 2-Oxobutanoate + H+ + Pyruvate -> (S)-2-Aceto-2-hydroxybutanoate + CO2 | cytosol | 2.2.1.6 | Flavobacterium_frigidarium_S25_bc21__testmultiplegenomes.RAST.CDS.3253 or Flavobacterium_frigidarium_S25_bc21__testmultiplegenomes.RAST.CDS.3254 | -
pyruvate dehydrogenase | CoA + NAD+ + Pyruvate -> Acetyl-CoA + CO2 + NADH | cytosol | 1.2.1, 1.2.1.51, 1.2.4.1 | Flavobacterium_frigidarium_S25_bc21__testmultiplegenomes.RAST.CDS.1179 or (Flavobacterium_frigidarium_S25_bc21__testmultiplegenomes.RAST.CDS.2673 or Flavobacterium_frigidarium_S25_bc21__testmultiplegenomes.RAST.CDS.2674 or Flavobacterium_frigidarium_S25_bc21__testmultiplegenomes.RAST.CDS.559) or Flavobacterium_frigidarium_S25_bc21__testmultiplegenomes.RAST.CDS.1248 or Flavobacterium_frigidarium_S25_bc21__testmultiplegenomes.RAST.CDS.1178 | -
pyruvate oxidase | H2O + Pyruvate + Ubiquinone-8 -> Acetate + CO2 + Ubiquinol-8 | cytosol | - | Flavobacterium_frigidarium_S25_bc21__testmultiplegenomes.RAST.CDS.3124 | -
D-lactate dehydrogenase | D-lactate + Ubiquinone-8 -> Pyruvate + Ubiquinol-8 | cytosol | - | Flavobacterium_frigidarium_S25_bc21__testmultiplegenomes.RAST.CDS.995 | -
Malic Enzyme (NADP) | L-malate + NADP+ -> CO2 + NADPH + Pyruvate | cytosol | 1.1.1.40 | Flavobacterium_frigidarium_S25_bc21__testmultiplegenomes.RAST.CDS.2146 | -
Methylglyoxal Synthase | Dihydroxyacetone phosphate -> methylglyoxal + phosphate | cytosol | 4.2.3.3 | Flavobacterium_frigidarium_S25_bc21__testmultiplegenomes.RAST.CDS.411 | -
Aldose Reductase (Methylglyoxal) | H+ + methylglyoxal + NADPH -> hydroxyacetone + NADP+ | cytosol | 1.1.1, 1.1.1.- | Flavobacterium_frigidarium_S25_bc21__testmultiplegenomes.RAST.CDS.1817 | -
phosphoenolpyruvate carboxylase, reversible | H+ + Oxaloacetate + phosphate <-> CO2 + H2O + Phosphoenolpyruvate | cytosol | - | Flavobacterium_frigidarium_S25_bc21__testmultiplegenomes.RAST.CDS.3313 | -

Genes: Flavobacterium_frigidarium_S25_bc21__testmultiplegenomes.RAST.CDS.1959, Flavobacterium_frigidarium_S25_bc21__testmultiplegenomes.RAST.CDS.541, Flavobacterium_frigidarium_S25_bc21__testmultiplegenomes.RAST.CDS.1263, Flavobacterium_frigidarium_S25_bc21__testmultiplegenomes.RAST.CDS.1262, Flavobacterium_frigidarium_S25_bc21__testmultiplegenomes.RAST.CDS.851, Flavobacterium_frigidarium_S25_bc21__testmultiplegenomes.RAST.CDS.3253, Flavobacterium_frigidarium_S25_bc21__testmultiplegenomes.RAST.CDS.3254, Flavobacterium_frigidarium_S25_bc21__testmultiplegenomes.RAST.CDS.2827, Flavobacterium_frigidarium_S25_bc21__testmultiplegenomes.RAST.CDS.1817, Flavobacterium_frigidarium_S25_bc21__testmultiplegenomes.RAST.CDS.1795, Flavobacterium_frigidarium_S25_bc21__testmultiplegenomes.RAST.CDS.254, Flavobacterium_frigidarium_S25_bc21__testmultiplegenomes.RAST.CDS.995, Flavobacterium_frigidarium_S25_bc21__testmultiplegenomes.RAST.CDS.2146, Flavobacterium_frigidarium_S25_bc21__testmultiplegenomes.RAST.CDS.411, Flavobacterium_frigidarium_S25_bc21__testmultiplegenomes.RAST.CDS.1179, Flavobacterium_frigidarium_S25_bc21__testmultiplegenomes.RAST.CDS.2673, Flavobacterium_frigidarium_S25_bc21__testmultiplegenomes.RAST.CDS.2674, Flavobacterium_frigidarium_S25_bc21__testmultiplegenomes.RAST.CDS.559, Flavobacterium_frigidarium_S25_bc21__testmultiplegenomes.RAST.CDS.1248, Flavobacterium_frigidarium_S25_bc21__testmultiplegenomes.RAST.CDS.1178, Flavobacterium_frigidarium_S25_bc21__testmultiplegenomes.RAST.CDS.3124, Flavobacterium_frigidarium_S25_bc21__testmultiplegenomes.RAST.CDS.3313, Flavobacterium_frigidarium_S25_bc21__testmultiplegenomes.RAST.CDS.2826